Pathway: Citrate cycle (TCA cycle) - Dickeya zeae
KEGG pathway dzc00020
Organism: Dickeya zeae (Prokaryotes > Bacteria > Enterobacteria > Dickeya)
Projected from a reference pathway through KEGG orthologs, so not all of it need apply to this organism.
Only part of this genome's gene assignments is listed here.
Class: Metabolism > Carbohydrate metabolism

Citrate cycle (TCA cycle, Krebs cycle) (module M00009, complete in this genome):
(1) Acetyl-CoA + Oxaloacetate <=> Citrate. Citrate + CoA <=> Acetyl-CoA + H2O + Oxaloacetate (R00351, EC 2.3.3.1). Catalysed by citrate synthase: gltA (W909_06000).
(2) Citrate <=> Isocitrate. Citrate <=> cis-Aconitate + H2O (R01325, EC 4.2.1.3). Catalysed by aconitate hydratase 2 / 2-methylisocitrate dehydratase: W909_07525, W909_16795. Then: Isocitrate <=> cis-Aconitate + H2O (R01900, EC 4.2.1.3). Catalysed by aconitate hydratase 2 / 2-methylisocitrate dehydratase: W909_07525, W909_16795. Alternatively: Citrate <=> Isocitrate (R01324, EC 4.2.1.3). Catalysed by aconitate hydratase 2 / 2-methylisocitrate dehydratase: W909_07525, W909_16795.
(3) Isocitrate => 2-Oxoglutarate. Isocitrate + NADP+ <=> Oxalosuccinate + NADPH + H+ (R01899, EC 1.1.1.42). Catalysed by isocitrate dehydrogenase: W909_10360. Then: Oxalosuccinate <=> 2-Oxoglutarate + CO2 (R00268, EC 1.1.1.42). Catalysed by isocitrate dehydrogenase: W909_10360. Alternatively: Isocitrate + NADP+ <=> 2-Oxoglutarate + CO2 + NADPH + H+ (R00267, EC 1.1.1.42). Catalysed by isocitrate dehydrogenase: W909_10360.
(4) 2-Oxoglutarate + Enzyme N6-(lipoyl)lysine => [Dihydrolipoyllysine-residue succinyltransferase] S-succinyldihydrolipoyllysine. 2-Oxoglutarate + Thiamin diphosphate <=> 3-Carboxy-1-hydroxypropyl-ThPP + CO2 (R00621, EC 1.2.4.2). Catalysed by 2-oxoglutarate dehydrogenase E1 component: W909_06025. Then: 3-Carboxy-1-hydroxypropyl-ThPP + Enzyme N6-(lipoyl)lysine <=> [Dihydrolipoyllysine-residue succinyltransferase] S-succinyldihydrolipoyllysine + Thiamin diphosphate (R03316, EC 1.2.4.2). Catalysed by 2-oxoglutarate dehydrogenase E1 component: W909_06025. Alternatively: 2-Oxoglutarate + Enzyme N6-(lipoyl)lysine <=> [Dihydrolipoyllysine-residue succinyltransferase] S-succinyldihydrolipoyllysine + CO2 (R01700, EC 1.2.4.2). Catalysed by 2-oxoglutarate dehydrogenase E1 component: W909_06025.
(5) [Dihydrolipoyllysine-residue succinyltransferase] S-succinyldihydrolipoyllysine <=> Succinyl-CoA + Enzyme N6-(dihydrolipoyl)lysine. Succinyl-CoA + Enzyme N6-(dihydrolipoyl)lysine <=> CoA + [Dihydrolipoyllysine-residue succinyltransferase] S-succinyldihydrolipoyllysine (R02570, EC 2.3.1.61). Catalysed by 2-oxoglutarate dehydrogenase E2 component (dihydrolipoamide succinyltransferase): W909_06030.
(6) Enzyme N6-(dihydrolipoyl)lysine <=> Enzyme N6-(lipoyl)lysine. Enzyme N6-(dihydrolipoyl)lysine + NAD+ <=> Enzyme N6-(lipoyl)lysine + NADH + H+ (R07618, EC 1.8.1.4). Catalysed by dihydrolipoyl dehydrogenase: W909_16810.
(7) Succinyl-CoA <=> Succinate. ATP + Succinate + CoA <=> ADP + Orthophosphate + Succinyl-CoA (R00405, EC 6.2.1.5). Catalysed by succinyl-CoA synthetase alpha subunit: W909_06040; succinyl-CoA synthetase beta subunit: sucC (W909_06035).
(8) Succinate <=> Fumarate. Quinone + Succinate <=> Hydroquinone + Fumarate (R02164, EC 1.3.5.1). Catalysed by succinate dehydrogenase flavoprotein subunit: sdhA (W909_06015); succinate dehydrogenase iron-sulfur subunit: sdhB (W909_06020); succinate dehydrogenase cytochrome b subunit: sdhC (W909_06005); succinate dehydrogenase membrane anchor subunit: sdhD (W909_06010).
(9) Fumarate <=> (S)-Malate. (S)-Malate <=> Fumarate + H2O (R01082, EC 4.2.1.2). Catalysed by fumarate hydratase, class I: W909_04035; fumarate hydratase, class II: fumC (W909_09675).
(10) (S)-Malate <=> Oxaloacetate. (S)-Malate + NAD+ <=> Oxaloacetate + NADH + H+ (R00342, EC 1.1.1.37). Catalysed by malate dehydrogenase: W909_02980.

Pyruvate oxidation, pyruvate => acetyl-CoA (module M00307, complete in this genome):
(1) Pyruvate + Thiamin diphosphate => 2-(alpha-Hydroxyethyl)thiamine diphosphate. Pyruvate + Thiamin diphosphate <=> 2-(alpha-Hydroxyethyl)thiamine diphosphate + CO2 (R00014, EC 1.2.4.1). Catalysed by pyruvate dehydrogenase E1 component: aceE (W909_16820).
(2) 2-(alpha-Hydroxyethyl)thiamine diphosphate + Enzyme N6-(lipoyl)lysine <=> [Dihydrolipoyllysine-residue acetyltransferase] S-acetyldihydrolipoyllysine + Thiamin diphosphate (R03270, EC 1.2.4.1). Catalysed by pyruvate dehydrogenase E1 component: aceE.
(3) [Dihydrolipoyllysine-residue acetyltransferase] S-acetyldihydrolipoyllysine <=> Acetyl-CoA + Enzyme N6-(dihydrolipoyl)lysine. Acetyl-CoA + Enzyme N6-(dihydrolipoyl)lysine <=> CoA + [Dihydrolipoyllysine-residue acetyltransferase] S-acetyldihydrolipoyllysine (R02569, EC 2.3.1.12). Catalysed by pyruvate dehydrogenase E2 component (dihydrolipoyllysine-residue acetyltransferase): aceF (W909_16815).
  Alternative to steps 1-3: Pyruvate => Acetyl-CoA. Pyruvate + CoA + NAD+ <=> Acetyl-CoA + CO2 + NADH + H+ (R00209, EC 1.2.1.104). Catalysed by pyruvate dehydrogenase E1 component: aceE; dihydrolipoyl dehydrogenase: W909_16810; pyruvate dehydrogenase E2 component (dihydrolipoyllysine-residue acetyltransferase): aceF.
(4) Enzyme N6-(dihydrolipoyl)lysine <=> Enzyme N6-(lipoyl)lysine. Reaction R07618 (W909_16810), as in step 6 of module M00009.

Modules complete in this genome:
  Citrate cycle, first carbon oxidation, oxaloacetate => 2-oxoglutarate (M00010)
  Citrate cycle, second carbon oxidation, 2-oxoglutarate => oxaloacetate (M00011)
  Gluconeogenesis, oxaloacetate => fructose-6P (M00003)
  Citrate cycle (TCA cycle, Krebs cycle) (M00009)
  Pyruvate oxidation, pyruvate => acetyl-CoA (M00307)
